Valine, leucine and isoleucine biosynthesis - Lysobacter antibioticus ATCC 29479
KEGG pathway laq00290
Organism: Lysobacter antibioticus ATCC 29479 (Prokaryotes > Bacteria > other Gammaproteobacteria > Lysobacter)
Projected from a reference pathway through KEGG orthologs, so not all of it need apply to this organism.
Class: Metabolism > Amino acid metabolism

Valine/isoleucine biosynthesis, pyruvate => valine / 2-oxobutanoate => isoleucine (module M00019, complete in this genome):
(1) Pyruvate => (S)-2-Acetolactate. (S)-2-Acetolactate + CO2 <=> 2 Pyruvate (R00226, EC 2.2.1.6). Catalysed by acetolactate synthase I/II/III large subunit: GLA29479_4703, ilvB (GLA29479_3466); acetolactate synthase II small subunit: ilvM (GLA29479_3467).
(2) (S)-2-Acetolactate <=> 3-Hydroxy-3-methyl-2-oxobutanoic acid (R05071, EC 1.1.1.86). Catalysed by ketol-acid reductoisomerase: ilvC (GLA29479_3465).
(3) 3-Hydroxy-3-methyl-2-oxobutanoic acid <=> (R)-2,3-Dihydroxy-3-methylbutanoate. (R)-2,3-Dihydroxy-3-methylbutanoate + NADP+ <=> 3-Hydroxy-3-methyl-2-oxobutanoic acid + NADPH + H+ (R04440, EC 1.1.1.86). Catalysed by ketol-acid reductoisomerase: ilvC.
- Alternative to steps 2-3: (S)-2-Acetolactate => (R)-2,3-Dihydroxy-3-methylbutanoate. (R)-2,3-Dihydroxy-3-methylbutanoate + NADP+ <=> (S)-2-Acetolactate + NADPH + H+ (R04439, EC 1.1.1.86). Catalysed by ketol-acid reductoisomerase: ilvC.
(4) (R)-2,3-Dihydroxy-3-methylbutanoate => 3-Methyl-2-oxobutanoic acid. (R)-2,3-Dihydroxy-3-methylbutanoate <=> 3-Methyl-2-oxobutanoic acid + H2O (R04441, EC 4.2.1.9). Catalysed by dihydroxy-acid dehydratase: GLA29479_3464.
(5) 3-Methyl-2-oxobutanoic acid => L-Valine. L-Valine + 2-Oxoglutarate <=> 3-Methyl-2-oxobutanoic acid + L-Glutamate (R01214, EC 2.6.1.42). Catalysed by branched-chain amino acid aminotransferase: ilvE (GLA29479_3468), GLA29479_2673, ilvE (GLA29479_5234).
(6) New starting compound: 2-Oxobutanoate => (S)-2-Aceto-2-hydroxybutanoate. Pyruvate + 2-Oxobutanoate <=> (S)-2-Aceto-2-hydroxybutanoate + CO2 (R08648, EC 2.2.1.6). Catalysed by acetolactate synthase I/II/III large subunit: GLA29479_4703, ilvB; acetolactate synthase II small subunit: ilvM.
(7) (S)-2-Aceto-2-hydroxybutanoate <=> (R)-3-Hydroxy-3-methyl-2-oxopentanoate (R05069, EC 1.1.1.86). Catalysed by ketol-acid reductoisomerase: ilvC.
(8) (R)-3-Hydroxy-3-methyl-2-oxopentanoate <=> (R)-2,3-Dihydroxy-3-methylpentanoate. (R)-2,3-Dihydroxy-3-methylpentanoate + NADP+ <=> (R)-3-Hydroxy-3-methyl-2-oxopentanoate + NADPH + H+ (R05068, EC 1.1.1.86). Catalysed by ketol-acid reductoisomerase: ilvC.
(9) (R)-2,3-Dihydroxy-3-methylpentanoate => (S)-3-Methyl-2-oxopentanoic acid. (R)-2,3-Dihydroxy-3-methylpentanoate <=> (S)-3-Methyl-2-oxopentanoic acid + H2O (R05070, EC 4.2.1.9). Catalysed by dihydroxy-acid dehydratase: GLA29479_3464.
(10) (S)-3-Methyl-2-oxopentanoic acid => L-Isoleucine. L-Isoleucine + 2-Oxoglutarate <=> (S)-3-Methyl-2-oxopentanoic acid + L-Glutamate (R02199, EC 2.6.1.42). Catalysed by branched-chain amino acid aminotransferase: ilvE, GLA29479_2673.

Leucine biosynthesis, 2-oxoisovalerate => 2-oxoisocaproate (module M00432, complete in this genome):
(1) 3-Methyl-2-oxobutanoic acid + Acetyl-CoA => alpha-Isopropylmalate. alpha-Isopropylmalate + CoA <=> Acetyl-CoA + 3-Methyl-2-oxobutanoic acid + H2O (R01213, EC 2.3.3.13). Catalysed by 2-isopropylmalate synthase: leuA (GLA29479_3470).
(2) alpha-Isopropylmalate <=> (2R,3S)-3-Isopropylmalate. alpha-Isopropylmalate <=> 2-Isopropylmaleate + H2O (R03968, EC 4.2.1.33). Catalysed by 3-isopropylmalate/(R)-2-methylmalate dehydratase large subunit: leuC (GLA29479_3471); 3-isopropylmalate/(R)-2-methylmalate dehydratase small subunit: leuD (GLA29479_3472). Then: (2R,3S)-3-Isopropylmalate <=> 2-Isopropylmaleate + H2O (R04001, EC 4.2.1.33). Catalysed by 3-isopropylmalate/(R)-2-methylmalate dehydratase large subunit: leuC; 3-isopropylmalate/(R)-2-methylmalate dehydratase small subunit: leuD.
(3) (2R,3S)-3-Isopropylmalate => 4-Methyl-2-oxopentanoate. (2R,3S)-3-Isopropylmalate + NAD+ <=> (2S)-2-Isopropyl-3-oxosuccinate + NADH + H+ (R04426, EC 1.1.1.85). Catalysed by 3-isopropylmalate dehydrogenase: leuB (GLA29479_3473). Then: 4-Methyl-2-oxopentanoate + CO2 <=> (2S)-2-Isopropyl-3-oxosuccinate (R01652). Non-enzymatic.

Isoleucine biosynthesis, pyruvate => 2-oxobutanoate (module M00535, partly present):
(1) Pyruvate => (R)-2-Methylmalate. Reaction R07399. No gene is listed for this step.
(2) (R)-2-Methylmalate => 2-Methylmaleate. (R)-2-Methylmalate <=> 2-Methylmaleate + H2O (R03896, EC 4.2.1.35). Catalysed by 3-isopropylmalate/(R)-2-methylmalate dehydratase large subunit: leuC; 3-isopropylmalate/(R)-2-methylmalate dehydratase small subunit: leuD.
(3) 2-Methylmaleate => D-erythro-3-Methylmalate. 2-Methylmaleate + H2O <=> D-erythro-3-Methylmalate (R03898, EC 4.2.1.35). Catalysed by 3-isopropylmalate/(R)-2-methylmalate dehydratase large subunit: leuC; 3-isopropylmalate/(R)-2-methylmalate dehydratase small subunit: leuD.
(4) D-erythro-3-Methylmalate => 2-Oxobutanoate. 2-Oxobutanoate + CO2 + NADH + H+ <=> D-erythro-3-Methylmalate + NAD+ (R00994, EC 1.1.1.85). Catalysed by 3-isopropylmalate dehydrogenase: leuB.

Further reactions:
- L-Threonine => 2-Oxobutanoate. L-Threonine <=> 2-Oxobutanoate + Ammonia (R00996, EC 4.3.1.19). Catalysed by threonine dehydratase: GLA29479_3469.
- 3-Methyl-2-oxobutanoic acid <=> L-Valine. L-Valine + Pyruvate <=> 3-Methyl-2-oxobutanoic acid + L-Alanine (R01215, EC 2.6.1.66). Catalysed by alanine-synthesizing transaminase: GLA29479_2567.
- 3-Methyl-2-oxobutanoic acid => L-Valine. L-Valine + H2O + NAD+ <=> 3-Methyl-2-oxobutanoic acid + Ammonia + NADH + H+ (R01434, EC 1.4.1.9). Catalysed by leucine dehydrogenase: ldh (GLA29479_7).
- (S)-3-Methyl-2-oxopentanoic acid => L-Isoleucine. L-Isoleucine + NAD+ + H2O <=> (S)-3-Methyl-2-oxopentanoic acid + Ammonia + NADH + H+ (R02196, EC 1.4.1.9). Catalysed by leucine dehydrogenase: ldh.
- L-Leucine <=> 4-Methyl-2-oxopentanoate. L-Leucine + H2O + NAD+ <=> 4-Methyl-2-oxopentanoate + Ammonia + NADH + H+ (R01088, EC 1.4.1.9). Catalysed by leucine dehydrogenase: ldh.
- L-Leucine <=> 4-Methyl-2-oxopentanoate. L-Leucine + 2-Oxoglutarate <=> 4-Methyl-2-oxopentanoate + L-Glutamate (R01090, EC 2.6.1.42). Catalysed by branched-chain amino acid aminotransferase: ilvE, GLA29479_2673.

Modules complete in this genome:
- Valine/isoleucine biosynthesis, pyruvate => valine / 2-oxobutanoate => isoleucine (M00019)
- Isoleucine biosynthesis, threonine => 2-oxobutanoate => isoleucine (M00570)
- Leucine biosynthesis, 2-oxoisovalerate => 2-oxoisocaproate (M00432)
